Nitrogen metabolism in Mycobacterium malmesburyense WCM 7299
Subsystem of EMBL GEMs Mycobacterium malmesburyense WCM 7299, a genome-scale metabolic model of Mycobacterium malmesburyense WCM 7299. It holds 10 reactions and 12 genes.
The model file names no subsystems; reactions are grouped by the subsystem or pathway that their identifiers have in BiGG, VMH, KEGG or MetaCyc, so a group may be only a fragment of its pathway.

- Allantoin + H2O => Allantoate + H+ in the cytosol. Allantoinase (EC 3.5.2.5), encoded by WP_090342023.1 or WP_090344148.1 or WP_090346094.1.
- Cyanate + 3 H+ + Bicarbonate => 2 CO2 + Ammonium in the cytosol. Cyanate aminohydrolase (EC 4.2.1.104), encoded by WP_090344629.1.
- CO2 + 5,10-Methylenetetrahydrofolate + NADH + Ammonium => Glycine + NAD+ + 5,6,7,8-Tetrahydrofolate in the cytosol. GLYCL 2 (EC 2.1.2.10), encoded by WP_090339325.1.
- CO2 + H2O <=> Carbonic acid in the cytosol. Carboxylic acid dissociation, encoded by WP_090345734.1.
- NADH + 2 Nitric oxide + 2 O2 => H+ + NAD+ + 2 Nitrate in the cytosol. Nitric oxide dioxygenase (EC 1.14.12.17), encoded by WP_090342080.1.
- 2 H+ + Nitrate + 2 Reduced ferredoxin => H2O + Nitrite + 2 Oxidized ferredoxin in the cytosol. Ferredoxin-nitrate reductase (EC 1.7.7.2), encoded by WP_090339024.1.
- 4 H+ + 3 NADH + Nitrite => H2O + 3 NAD+ + Ammonium hydroxide in the cytosol. Nitrite reductase (NADH), encoded by WP_090343229.1 and WP_090344540.1 and WP_090344542.1.
- 4 H+ + 3 NADPH + Nitrite => H2O + 3 NADP+ + Ammonium hydroxide in the cytosol. Nitrite reductase (NADPH) (EC 1.7.1.4), encoded by WP_090343229.1 and WP_090344540.1 and WP_090344542.1.
- Menaquinol 8 [cytosol] + 2 Nitric oxide [periplasm] => Menaquinone 8 [cytosol] + H2O [periplasm] + Nitrous oxide [periplasm]. Nitric Oxide reductase (cytochrome b) periplasmic, encoded by WP_090339682.1.
- 2 H+ + H2O + (-)-Ureidoglycolate => CO2 + Glyoxylate + 2 Ammonium in the cytosol. Ureidoglycolate hydrolase (EC 3.5.3.19), no gene assigned.

Genes: WP_090342023.1, WP_090344148.1, WP_090346094.1, WP_090344629.1, WP_090339325.1, WP_090345734.1, WP_090339024.1, WP_090342080.1, WP_090339682.1, WP_090343229.1, WP_090344540.1, WP_090344542.1